1689270.3 (emmamglass/ProbioticsAndWomensHealth): Alanine, aspartate and glutamate metabolism
Organism: Intestinimonas timonensis
13 reactions and 24 genes.
The model file names no subsystems; reactions are grouped by the subsystem or pathway that their identifiers have in BiGG, VMH, KEGG or MetaCyc, so a group may be only a fragment of its pathway.
The model names genes by KEGG entries, such as dori:FH5T_11755. These are probably homologs, not this organism's own genes.

- NADP + 2 L-Glutamate ⇌ NADPH + 2-Oxoglutarate + L-Glutamine + H+ in the cytosol. GOGAT (EC 1.4.1.13), encoded by dori:FH5T_11755 or str:Sterm_0793 or ibu:IB211_01427 or ibu:IB211_01426 or fpr:FP2_21000.
- H2O + NADP + L-Glutamate ⇌ NADPH + NH3 + 2-Oxoglutarate + H+ in the cytosol. Glutamate Dehydrogenase 2 (EC 1.4.1.3, 1.4.1.4), encoded by dori:FH5T_11755 or str:Sterm_0793 or ibu:IB211_01427 or ibu:IB211_01051c or ibu:IB211_01426 or fpr:FP2_21000.
- 2-Oxoglutarate + L-Aspartate ⇌ L-Glutamate + Oxaloacetate in the cytosol. 2-oxoglutarate-glutamate aminotransferase (EC 2.6.1.1), encoded by ibu:IB211_01815c or ibu:IB211_02514.
- ATP + NH3 + L-Glutamate → ADP + Phosphate + L-Glutamine + H+ in the cytosol. Glutamate-Ammonia Ligase (EC 6.3.1.2), encoded by fpla:A4U99_11155.
- H2O + ATP + L-Aspartate + L-Glutamine → L-Asparagine + PPi + AMP + L-Glutamate + 2 H+ in the cytosol. AS (EC 6.3.5.4), encoded by ari:UM93_04515.
- L-Glutamine + D-fructose-6-phosphate ⇌ L-Glutamate + D-Glucosamine phosphate in the cytosol. Glucosamine--Fructose-6-Phosphate Aminotransferase (Isomerizing) (EC 2.6.1.16), encoded by ibu:IB211_01714c.
- H2O + L-Asparagine → NH3 + L-Aspartate in the cytosol. ASNN (EC 3.5.1.1, 3.5.1.38), encoded by hht:F506_08165 or lec:LGMK_02530 or ibu:IB211_00669c.
- L-Aspartate ⇌ Fumarate + NH3 in the cytosol. L-Aspartate ammonia-lyase (EC 3.5.1.38, 4.3.1.1), encoded by nev:NTE_00759.
- L-Argininosuccinate ⇌ L-Arginine + Fumarate in the cytosol. 2-(Nomega-L-arginino)succinate arginine-lyase (fumarate-forming) (EC 4.3.2.1), encoded by ibu:IB211_02071c or cbol:CGC65_22565.
- L-Aspartate ⇌ D-Aspartate in the cytosol. Aspartate Racemase (EC 5.1.1.13), encoded by amij:EQM06_06880.
- ATP + NH3 + L-Aspartate → PPi + AMP + 2 H+ + L-Asparagine in the cytosol. L-Aspartate:ammonia ligase (AMP-forming) (EC 6.3.1.1, 6.3.5.4), encoded by ibu:IB211_00933c.
- ATP + L-Aspartate + Citrulline → L-Argininosuccinate + PPi + AMP + 2 H+ in the cytosol. ARGSS (EC 6.3.4.5), encoded by ibu:IB211_02072c.
- H2O + L-Glutamine → NH3 + L-Glutamate in the cytosol. GLUN (EC 3.5.1.2, 3.5.1.38, 6.3.5.4), encoded by hht:F506_08165 or ibu:IB211_01842c or taa:NMY3_02481 or ibu:IB211_01841c or haxi:HAALTHF_04080n.

Genes: dori:FH5T_11755, str:Sterm_0793, ibu:IB211_01427, ibu:IB211_01426, fpr:FP2_21000, ibu:IB211_01051c, nev:NTE_00759, ari:UM93_04515, hht:F506_08165, lec:LGMK_02530, ibu:IB211_00669c, ibu:IB211_01842c, taa:NMY3_02481, ibu:IB211_01841c, haxi:HAALTHF_04080n, fpla:A4U99_11155, ibu:IB211_01815c, ibu:IB211_02514, amij:EQM06_06880, ibu:IB211_00933c, ibu:IB211_02072c, ibu:IB211_02071c, cbol:CGC65_22565, ibu:IB211_01714c